Carnitine shuttle (peroxisomal) in Mus musculus
Subsystem of Mouse-GEM, a genome-scale metabolic model of Mus musculus, version 2.1.0. It holds 8 reactions and 6 genes.

1. L-carnitine to L-carnitine conversion
   L-carnitine [cytosol] + malonyl-carnitine [peroxisome] ⇌ L-carnitine [peroxisome] + malonyl-carnitine [cytosol]
   Evidence: PMID 14598172, 18406340, 6361812, 8132483, 1735445, 1988962, 2351134, 2355017, 7892212

2. palmitoyl-CoA:L-carnitine O-palmitoyltransferase, EC 2.3.1.21
   CoA + malonyl-carnitine ⇌ L-carnitine + malonyl-CoA  (peroxisome)
   Genes: Cpt1a or Cpt1c or Cpt1b
   Evidence: PMID 1735445, 1988962, 2355017, 6361812, 7892212

3. carnitine O-acetyltransferase (L-carnitine), EC 2.3.1.-
   L-carnitine [cytosol] + O-acetylcarnitine [peroxisome] ⇌ L-carnitine [peroxisome] + O-acetylcarnitine [cytosol]
   Genes: Crat
   Evidence: PMID 14598172, 1735445, 18406340, 1988962, 2351134, 2355017, 6361812, 7892212, 8132483

4. Acetyl-CoA:carnitine O-acetyltransferase, EC 2.3.1.7
   CoA + O-acetylcarnitine ⇌ acetyl-CoA + L-carnitine  (peroxisome)
   Genes: Crat
   Evidence: PMID 2351134, 12562770, 14598172, 6361812, 8132483

5. solute carrier (L-carnitine)
   L-carnitine [cytosol] + L-octanoylcarnitine [peroxisome] ⇌ L-carnitine [peroxisome] + L-octanoylcarnitine [cytosol]
   Genes: Slc25a20
   Evidence: PMID 14598172, 18406340, 6361812, 8132483, 1735445, 1988962, 2351134, 2355017, 7892212

6. Octanoyl-CoA:L-carnitine O-octanoyltransferase, EC 2.3.1.137
   CoA + L-octanoylcarnitine ⇌ L-carnitine + octanoyl-CoA  (peroxisome)
   Genes: Crot
   Evidence: PMID 1735445, 1988962, 2355017, 6361812, 7892212

7. solute carrier (L-carnitine)
   L-carnitine [cytosol] + O-propanoylcarnitine [peroxisome] ⇌ L-carnitine [peroxisome] + O-propanoylcarnitine [cytosol]
   Genes: Slc25a20

8. carnitine O-acetyltransferase (O-propanoylcarnitine), EC 2.3.1.137
   CoA + O-propanoylcarnitine ⇌ L-carnitine + propanoyl-CoA  (peroxisome)
   Genes: Crat
   Evidence: PMID 2351134, 12562770